Pathway: O-Antigen repeat unit biosynthesis - Lelliottia sp. WB101
KEGG pathway lew00542
Organism: Lelliottia sp. WB101 (Prokaryotes > Bacteria > Enterobacteria > Lelliottia)
Derived from the reference map by orthology, which does not show that the pathway is active here.
Class: Metabolism > Glycan biosynthesis and metabolism

## Genes
- DAI21_05220: UDP-N-acetylglucosamine--undecaprenyl-phosphate N-acetylglucosaminephosphotransferase [K02851; EC 2.7.8.33, 2.7.8.35]
